Glycosylphosphatidylinositol-anchor biosynthesis in Brenthis ino

Class: Glycolipid biosynthesis. Proteins placed by automatic annotation (unreviewed entries).

Other members. Genes: BINO364_LOCUS3618 (A0A8J9UAV7), BINO364_LOCUS13623 (A0A8J9UYI2), BINO364_LOCUS837 (A0A8J9V1C7), BINO364_LOCUS646 (A0A8J9V6B0), BINO364_LOCUS7518 (A0A8J9VGW1), BINO364_LOCUS10078 (A0A8J9VKK6), BINO364_LOCUS10133 (A0A8J9VKN9), BINO364_LOCUS410 (A0A8J9XZB3), BINO364_LOCUS2702 (A0A8J9Y5T2), BINO364_LOCUS10469 (A0A8J9YEI8), BINO364_LOCUS10974 (A0A8J9YGM5), BINO364_LOCUS12687 (A0A8J9YGX3)
